Organism: Prasinoderma coloniale
Source: MapMan bin assignment (PLAZA 5.0)

Coupled receptor (2):
PRCOL_00005697, PRCOL_00004868

MapMan bin: Multi-process regulation > G-protein-dependent signalling
Identifier: 27.9
Parent bin: Multi-process regulation
Child terms with annotated genes: Multi-process regulation > G-protein-dependent signalling > G-protein coupled receptor (GPCR) (2)
